A KEGG organism pathway
Organism: Actinomyces urogenitalis (Prokaryotes > Bacteria > Actinomycetota > Actinomyces)
Projected from a reference pathway through KEGG orthologs, so not all of it need apply to this organism.
Only part of this genome's gene assignments is listed here.

## Reactions
  Cys-Gly => Glycine + L-Cysteine. Cys-Gly + H2O <=> L-Cysteine + Glycine (R00899, EC 3.4.11.1, 3.4.11.2). Catalysed by leucyl aminopeptidase: R3I39_08940; aminopeptidase N: pepN (R3I39_08320), pepN (R3I39_10535).
  R-S-Cysteinylglycine => S-Substituted L-cysteine + Glycine. R-S-Cysteinylglycine + H2O <=> S-Substituted L-cysteine + Glycine (R04951, EC 3.4.11.1, 3.4.11.2). Catalysed by leucyl aminopeptidase: R3I39_08940; aminopeptidase N: pepN.
  NADP+ => NADPH. Isocitrate + NADP+ <=> 2-Oxoglutarate + CO2 + NADPH + H+ (R00267, EC 1.1.1.42). Catalysed by isocitrate dehydrogenase: R3I39_05095.
  NADP+ => NADPH. 6-Phospho-D-gluconate + NADP+ <=> D-Ribulose 5-phosphate + CO2 + NADPH + H+ (R01528, EC 1.1.1.44). Catalysed by 6-phosphogluconate dehydrogenase: gndA (R3I39_08315).
  NADP+ => NADPH. beta-D-Glucose 6-phosphate + NADP+ <=> D-Glucono-1,5-lactone 6-phosphate + NADPH + H+ (R02736, EC 1.1.1.363, 1.1.1.49). Catalysed by glucose-6-phosphate 1-dehydrogenase: zwf (R3I39_08310).

The pathway described above: Glutathione metabolism - Actinomyces urogenitalis
KEGG pathway auo00480
Class: Metabolism > Metabolism of other amino acids
